Transferases: transferring one-carbon groups (EC 2.1) in the metabolic network rhea_SALRD of Salinibacter ruber (strain DSM 13855 / M31)

- 5-methyltetrahydropteroyltriglutamate--homocysteine S-methyltransferase: tetrahydropteroyltri-L-glutamate + L-methionine <=> L-homocysteine + 5-methyltetrahydropteroyltri-L-glutamate [generic compartment 1]. Genes: SRU_1269. EC 2.1.1.14
- protein-L-isoaspartate(D-aspartate) O-methyltransferase: [protein]-L-isoaspartate alpha-methyl ester + S-adenosyl-L-homocysteine <=> [protein]-L-isoaspartate + S-adenosyl-L-methionine [generic compartment 1]. Genes: SRU_1945. EC 2.1.1.77
- 16S rRNA (adenine(1518)-N(6)/adenine(1519)-N(6))-dimethyltransferase: adenosine(1518)/adenosine(1519) in 16S rRNA + 4 S-adenosyl-L-methionine <=> N(6)-dimethyladenosine(1518)/N(6)-dimethyladenosine(1519) in 16S rRNA + 4 S-adenosyl-L-homocysteine [generic compartment 1]. Genes: SRU_2194. EC 2.1.1.182
- tRNA (guanine(37)-N(1))-methyltransferase: guanosine(37) in tRNA + S-adenosyl-L-methionine <=> N(1)-methylguanosine(37) in tRNA + S-adenosyl-L-homocysteine [generic compartment 1]. Genes: SRU_1627. EC 2.1.1.228
- peptide chain release factor N(5)-glutamine methyltransferase: L-glutaminyl-[peptide chain release factor] + S-adenosyl-L-methionine <=> N(5)-methyl-L-glutaminyl-[peptide chain release factor] + S-adenosyl-L-homocysteine [generic compartment 1]. Genes: SRU_2066. EC 2.1.1.297
- 23S rRNA (adenine(2503)-C(2))-methyltransferase: 2 oxidized [2Fe-2S]-[ferredoxin] + 2-methyladenosine(2503) in 23S rRNA + S-adenosyl-L-homocysteine + 5'-deoxyadenosine + L-methionine <=> 2 reduced [2Fe-2S]-[ferredoxin] + adenosine(2503) in 23S rRNA + 2 S-adenosyl-L-methionine [generic compartment 1]. Genes: SRU_2126. EC 2.1.1.192
- 16S rRNA (cytosine(1402)-N(4))-methyltransferase: cytidine(1402) in 16S rRNA + S-adenosyl-L-methionine <=> N(4)-methylcytidine(1402) in 16S rRNA + S-adenosyl-L-homocysteine [generic compartment 1]. Genes: SRU_0553. EC 2.1.1.199
- 23S rRNA (adenine(2503)-C(2))-methyltransferase: 2 oxidized [2Fe-2S]-[ferredoxin] + 2-methyladenosine(37) in tRNA + S-adenosyl-L-homocysteine + 5'-deoxyadenosine + L-methionine <=> 2 reduced [2Fe-2S]-[ferredoxin] + adenosine(37) in tRNA + 2 S-adenosyl-L-methionine [generic compartment 1]. Genes: SRU_2126. EC 2.1.1.192
- acetyl-CoA carboxytransferase: N(6)-biotinyl-L-lysyl-[protein] + malonyl-CoA <=> N(6)-carboxybiotinyl-L-lysyl-[protein] + acetyl-CoA [generic compartment 1]. Genes: SRU_1155. EC 2.1.3.15
- glycine hydroxymethyltransferase: (6S)-5,6,7,8-tetrahydrofolate + L-serine <=> (6R)-5,10-methylene-5,6,7,8-tetrahydrofolate + glycine + H2O [generic compartment 1]. Genes: SRU_0775. EC 2.1.2.1
- 3-methyl-2-oxobutanoate hydroxymethyltransferase: (6S)-5,6,7,8-tetrahydrofolate + 2-dehydropantoate <=> (6R)-5,10-methylene-5,6,7,8-tetrahydrofolate + 3-methyl-2-oxobutanoate + H2O [generic compartment 1]. Genes: SRU_1843. EC 2.1.2.11
- aspartate carbamoyltransferase: L-aspartate + carbamoyl phosphate <=> N-carbamoyl-L-aspartate + H(+) + phosphate [generic compartment 1]. Genes: SRU_1334. EC 2.1.3.2
